Acetyl-CoA biosynthesis in Mycena chlorophos

Class: Metabolic intermediate biosynthesis. Proteins placed by automatic annotation (unreviewed entries).

Sub-pathway: acetyl-CoA from acetate
Step 1 of 2: acetate kinase (EC 2.7.2.1). Genes: HMN09_00440300 (A0A8H6WGQ6)
  acetate + ATP = acetyl phosphate + ADP [RHEA:11352]
